MapMan bin: Solute transport > carrier-mediated transport > DMT superfamily > solute transporter (UmamiT)
Species: Punica granatum
Database: MapMan bin assignment (PLAZA 5.0)
Identifier: 24.2.1.5
Parent bin: Solute transport > carrier-mediated transport > DMT superfamily

Genes assigned to this bin (48):
- PGR083G0254
- PGR004G0684
- PGR142G4105
- PGR031G0582
- PGR119G2177
- PGR042G2446
- PGR042G2737
- PGR042G3329
- PGR142G4350
- PGR142G0666
- PGR119G0838
- PGR031G0216
- PGR042G2150
- PGR044G2254
- PGR042G1876
- PGR083G1145
- PGR042G3953
- PGR031G1337
- PGR119G0238
- PGR031G0228
- PGR102G2167
- PGR083G1462
- PGR119G1130
- PGR031G3826
- PGR042G0867
- PGR083G1746
- PGR119G0333
- PGR044G0449
- PGR119G2210
- PGR042G1131
- PGR042G0980
- PGR102G1235
- PGR004G0297
- PGR142G2382
- PGR031G1566
- PGR031G3134
- PGR142G3383
- PGR142G4415
- PGR142G2605
- PGR044G0486
- PGR119G1271
- PGR102G0079
- PGR119G0793
- PGR119G2078
- PGR031G2419
- PGR142G4110
- PGR004G2414
- PGR042G1905
